A KEGG organism pathway
Organism: Ectopseudomonas alcaliphila (Prokaryotes > Bacteria > other Gammaproteobacteria > Ectopseudomonas)
Derived from the reference map by orthology, which does not show that the pathway is active here.

[Interactions and regulation (reference wiring, genes placed by orthology)]
UYA_05965 [oprD]/UYA_21750 [oprD] activates beta-Lactam antibiotics.
beta-Lactam antibiotics inhibits UYA_02490 [mrcA], UYA_19795 [mrdA], UYA_04500 [ftsI] and the complex of UYA_04050 [acrB]/UYA_14345 [acrB]/UYA_19430 [acrB] + UYA_03115 [acrA] group (UYA_03115 [acrA], UYA_04045 [acrA], UYA_14350 [acrA], UYA_19425 [acrA]) + UYA_02830 [tolC]/UYA_05800 [tolC]/UYA_19435 [oprM].
beta-Lactam antibiotics indirectly activates UYA_04625 [ampG].
UYA_04625 [ampG] indirectly activates UYA_08260 [nagZ].
UYA_04040 [nalD] represses expression of UYA_03115 [acrA] group, UYA_04050 [acrB]/UYA_14345 [acrB]/UYA_19430 [acrB] and UYA_19435 [oprM].

[Genes]
UYA_05965: porin [K18093; EC 3.4.21.-]
UYA_21750: porin [K18093; EC 3.4.21.-]
UYA_04625: AmpG family muropeptide MFS transporter [K08218]
UYA_08260: beta-N-acetylhexosaminidase [K01207; EC 3.2.1.52]
UYA_04040: TetR family transcriptional regulator [K18135]
UYA_03115: efflux transporter periplasmic adaptor subunit [K03585]
UYA_04045: efflux transporter periplasmic adaptor subunit [K03585]
UYA_14350: efflux transporter periplasmic adaptor subunit [K03585]
UYA_19425: efflux transporter periplasmic adaptor subunit [K03585]
UYA_04050: RND transporter [K18138]
UYA_14345: multidrug transporter AcrB [K18138]
UYA_19430: multidrug efflux RND transporter permease [K18138]
UYA_19435: multidrug transporter [K18139]
UYA_02830: channel protein TolC [K12340]
UYA_05800: hypothetical protein [K12340]
UYA_02490: peptidase [K05366; EC 2.4.99.28, 3.4.16.4]
UYA_19795: penicillin-binding protein 2 [K05515; EC 3.4.16.4]
UYA_04500: cell division protein [K03587; EC 3.4.16.4]

The pathway described above: beta-Lactam resistance - Ectopseudomonas alcaliphila
KEGG pathway pall01501
Class: Human Diseases > Drug resistance: antimicrobial
